Urea degradation in Ilumatobacter coccineus YM16-304

Class: Nitrogen metabolism. Proteins placed by automatic annotation (unreviewed entries).

Sub-pathway: CO(2) and NH(3) from urea (urease route)
Step 1 of 1: urease (EC 3.5.1.5). Genes: ureC (YM304_06660, A0A6C7E2A5), ureB (YM304_06650, A0A6C7E6W3), ureA (YM304_06640, A0A6C7E8Q2)
  urea + 2 H2O + H(+) = hydrogencarbonate + 2 NH4(+) [RHEA:20557]
